One subsystem of AGORA2 Bacillus fordii DSM 16014, a genome-scale metabolic model of Bacillus fordii DSM 16014, version 2.01: 19 reactions and 16 genes.

reaction | equation | compartment | EC | gene rule | PMID
Hydroxybenzoate octaprenyltransferase | 4-hydroxybenzoate + all-trans-Octaprenyl diphosphate => 3-Octaprenyl-4-hydroxybenzoate + Diphosphate | cytosol | 2.5.1.39 | - | -
Octaprenyl-hydroxybenzoate decarboxylase | 3-Octaprenyl-4-hydroxybenzoate + proton => 2-Octaprenylphenol + Carbon dioxide | cytosol | 4.1.1.- | 1121090.3.peg.2068 and (1121090.3.peg.1189 or 1121090.3.peg.2069) | -
2-Octaprenylphenol hydroxylase | 2-Octaprenylphenol + 0.5 O2 => 2-Octaprenyl-6-hydroxyphenol | cytosol | - | 1121090.3.peg.3272 or 1121090.3.peg.3610 | -
2-octaprenyl-6-hydroxyphenol methylase | 2-Octaprenyl-6-hydroxyphenol + S-Adenosyl-L-methionine => 2-Octaprenyl-6-methoxyphenol + S-Adenosyl-L-homocysteine + proton | cytosol | 2.1.1.222, 2.1.1.64 | - | -
2-octaprenyl-6-methoxyphenol hydroxylase (anaerobic) | 2-Octaprenyl-6-methoxyphenol + 2 ATP + 3 Water + Nicotinamide adenine dinucleotide => 2-Octaprenyl-6-methoxy-1,4-benzoquinol + 2 ADP + 3 proton + Nicotinamide adenine dinucleotide - reduced + 2 hydrogenphosphate | cytosol | 1.14.13.- | - | -
2-Octaprenyl-6-methoxy-benzoquinol methylase | 2-Octaprenyl-6-methoxy-1,4-benzoquinol + S-Adenosyl-L-methionine => 2-Octaprenyl-3-methyl-6-methoxy- 1,4-benzoquinol + S-Adenosyl-L-homocysteine + proton | cytosol | 2.1.1.201 | - | -
2-Octaprenyl-3-methyl-6-methoxy-1,4-benzoquinol hydroxylase (anaerobic) | 2-Octaprenyl-3-methyl-6-methoxy- 1,4-benzoquinol + 2 ATP + 3 Water + Nicotinamide adenine dinucleotide => 2-Octaprenyl-3-methyl-5-hydroxy-6-methoxy-1,4-benzoquinol + 2 ADP + 3 proton + Nicotinamide adenine dinucleotide - reduced + 2 hydrogenphosphate | cytosol | 1.14.13.- | - | -
3-Dimethylubiquinonol 3-methyltransferase | 2-Octaprenyl-3-methyl-5-hydroxy-6-methoxy-1,4-benzoquinol + S-Adenosyl-L-methionine => S-Adenosyl-L-homocysteine + proton + Ubiquinol-8 | cytosol | 2.1.1.64 | - | -
S-adenosylmethione:2-demthylmenaquinone methyltransferase (menaquinone 8) | 2-Demethylmenaquinone 8 + S-Adenosyl-L-methionine <=> S-Adenosyl-L-homocysteine + proton + Menaquinone 8 | cytosol | - | 1121090.3.2113.peg | -
2-Octaprenylphenol hydroxylase (anaerobic) | 2-Octaprenylphenol + 2 ATP + 3 Water + Nicotinamide adenine dinucleotide => 2-Octaprenyl-6-hydroxyphenol + 2 ADP + 3 proton + Nicotinamide adenine dinucleotide - reduced + 2 hydrogenphosphate | cytosol | - | - | -
2-succinyl-5-enolpyruvyl-6-hydroxy-3-cyclohexene-1-carboxylic-acid synthase | 2-Oxoglutarate + proton + Isochorismate => 2-Succinyl-5-enolpyruvyl-6-hydroxy-3-cyclohexene-1-carboxylate + Carbon dioxide | cytosol | 2.2.1.9 | 1121090.3.2091.peg | -
2-succinyl-6-hydroxy-2,4-cyclohexadiene-1-carboxylate synthase | 2-Succinyl-5-enolpyruvyl-6-hydroxy-3-cyclohexene-1-carboxylate => 2-Succinyl-6-hydroxy-2,4-cyclohexadiene-1-carboxylate + Pyruvate | cytosol | 4.2.99.20 | 1121090.3.2090.peg | -
O-succinylbenzoate-CoA synthase | 2-Succinyl-6-hydroxy-2,4-cyclohexadiene-1-carboxylate => Water + o-Succinylbenzoate | cytosol | 4.2.1.- | 1121090.3.2765.peg or 1121090.3.2794.peg or 1121090.3.2844.peg | -
o-succinylbenzoate-CoA ligase | ATP + Coenzyme A + o-Succinylbenzoate => AMP + Diphosphate + O-Succinylbenzoyl-CoA | cytosol | 6.2.1.26 | 1121090.3.2087.peg | -
1,4-dihydroxy-2-naphthoyl-CoA synthase | proton + O-Succinylbenzoyl-CoA => 1,4-Dihydroxy-2-naphthoyl-CoA + Water | cytosol | - | 1121090.3.peg.2089 | -
naphthoate synthase | O-Succinylbenzoyl-CoA => Coenzyme A + 1,4-Dihydroxy-2-naphthoate | cytosol | 4.1.3.36 | 1121090.3.2089.peg | -
1,4-dihydroxy-2-naphthoate octaprenyltransferase (EC 2.5.1.74) | 1,4-Dihydroxy-2-naphthoate + Phytyl diphosphate <=> Carbon dioxide + Demethylphylloquinone + proton + Diphosphate | cytosol | 2.5.1.74 | g.29556.CDS.2988 | -
1,4-dihydroxy-2-naphthoate octaprenyltransferase | 1,4-Dihydroxy-2-naphthoate + all-trans-Octaprenyl diphosphate => 2-Demethylmenaquinone 8 + Carbon dioxide + proton + Diphosphate | cytosol | - | 1121090.3.2093.peg | -
1,4-dihydroxy-2-naphthoate octaprenyltransferase | 1,4-Dihydroxy-2-naphthoate + proton + all-trans-Octaprenyl diphosphate => 2-Demethylmenaquinol 8 + Carbon dioxide + Diphosphate | cytosol | 2.5.1.74 | g.29556.CDS.2988 | -

Genes: 1121090.3.2113.peg, g.29556.CDS.2988, 1121090.3.2093.peg, 1121090.3.peg.2089, 1121090.3.2089.peg, 1121090.3.peg.2068, 1121090.3.peg.1189, 1121090.3.peg.2069, 1121090.3.peg.3272, 1121090.3.peg.3610, 1121090.3.2091.peg, 1121090.3.2090.peg, 1121090.3.2087.peg, 1121090.3.2765.peg, 1121090.3.2794.peg, 1121090.3.2844.peg

Subsystem: Ubiquinone and other terpenoid-quinone biosynthesis